Organism: Histidinibacterium lentulum. Proteins placed by automatic annotation (unreviewed entries).

Sub-pathway: pyridoxal 5'-phosphate from pyridoxine 5'-phosphate
Step 1 of 1: pyridoxal 5'-phosphate synthase (EC 1.4.3.5). Genes: pdxH (EAT49_01175, A0A3N2R995)
  pyridoxine 5'-phosphate + O2 = pyridoxal 5'-phosphate + H2O2 [RHEA:15149]
  pyridoxamine 5'-phosphate + O2 + H2O = pyridoxal 5'-phosphate + H2O2 + NH4(+) [RHEA:15817]

Pathway: pyridoxal 5'-phosphate salvage (cofactor metabolism) in Histidinibacterium lentulum.
